CTP biosynthesis via de novo pathway in Agromyces luteolus

Class: Pyrimidine metabolism. Proteins placed by automatic annotation (unreviewed entries).

Sub-pathway: UDP from UMP (UMPK route)
Step 1 of 1: UMP kinase (EC 2.7.4.22). Genes: pyrH (GLX25_15335, A0A7C9HJI7)
  UMP + ATP = UDP + ADP [RHEA:24400]

Sub-pathway: CTP from UDP
Step 2 of 2: CTP synthase (glutamine hydrolyzing) (EC 6.3.4.2). Genes: pyrG (GLX25_05890, A0A7C9HQ60)
  UTP + L-glutamine + ATP + H2O = CTP + L-glutamate + ADP + phosphate + 2 H(+) [RHEA:26426]
  UTP + NH4(+) + ATP = CTP + ADP + phosphate + 2 H(+) [RHEA:16597]
  L-glutamine + H2O = L-glutamate + NH4(+) [RHEA:15889]
